# Ribosome biogenesis in eukaryotes - Anser cygnoides (swan goose)
KEGG pathway acyg03008
Organism: Anser cygnoides (swan goose) (Eukaryotes > Animals > Birds > Anseriformes)
The steps and any description are KEGG's general ones. This genome's genes are matched to them by orthology.
Class: Genetic Information Processing > Translation

Ribosomes are the cellular factories responsible for making proteins. In eukaryotes, ribosome biogenesis involves the production and correct assembly of four rRNAs and about 80 ribosomal proteins. It requires hundreds of factors not present in the mature particle. In the absence of these proteins, ribosome biogenesis is stalled and cell growth is terminated even under optimal growth conditions. The primary pre-rRNA transcript is assembled into the 90S pre-ribosome, which contains both 40S and 60S assembly factors. Within this complex, the pre-rRNA is cleaved. pre-60S ribosomes are subjected to several sequential processing steps in the nucleoplasm involving numerous assembly intermediates before it is exported to the cytoplasm and matured into the 60S ribosomal subunit. The pre-40S ribosome is matured to the small ribosomal subunit in the cytoplasm by cleavage.

Genes:
POP1 (106035289): ribonucleases P/MRP protein subunit POP1 [K01164; EC 3.1.26.5]
136789476: 5.8S ribosomal RNA [K01986]
CSNK2A2 (106033147): casein kinase II subunit alpha' isoform X1 [K03097; EC 2.7.11.1]
CSNK2A1 (106049375): casein kinase II subunit alpha [K03097; EC 2.7.11.1]
125180748: casein kinase II subunit alpha-like [K03097; EC 2.7.11.1]
CSNK2B (136788341): casein kinase II subunit beta [K03115]
EIF6 (106045393): translation initiation factor 6 [K03264]
POP5 (106031348): ribonuclease P/MRP protein subunit POP5 [K03537; EC 3.1.26.5]
POP4 (106039567): ribonuclease P protein subunit p29 isoform X2 [K03538; EC 3.1.26.5]
RPP30 (106043618): ribonuclease P protein subunit p30 [K03539; EC 3.1.26.5]
DROSHA (106039934): ribonuclease 3 isoform X1 [K03685; EC 3.1.26.3]
GTPBP4 (106038924): nucleolar GTP-binding protein [K06943]
RIOK1 (106034879): serine/threonine-protein kinase RIO1 [K07178; EC 2.7.11.1]
RIOK2 (106029641): serine/threonine-protein kinase RIO2 isoform X1 [K07179; EC 2.7.11.1]
136788949: serine/threonine-protein kinase RIO2-like isoform X1 [K07179; EC 2.7.11.1]
NMD3 (106043550): 60S ribosomal export protein NMD3 [K07562]
RAN (106031204): GTP-binding nuclear protein Ran [K07936]
RCL1 (106046380): RNA 3'-terminal phosphate cyclase-like protein [K11108]
GAR1 (106038645): H/ACA ribonucleoprotein complex subunit 1 [K11128]
DKC1 (106037714): H/ACA ribonucleoprotein complex subunit 4 [K11131; EC 5.4.99.-]
NOB1 (106046601): RNA-binding protein NOB1 [K11883]
XRN1 (106036229): 5'-3' exoribonuclease 1 [K12618; EC 3.1.13.-]
XRN2 (106042287): 5'-3' exoribonuclease 2 [K12619; EC 3.1.13.-]
SNU13 (106045249): NHP2-like protein 1 [K12845]
REXO2 (106039813): oligoribonuclease [K13288; EC 3.1.-.-]
106029518: nuclear RNA export factor 1 [K14284]
NXT2 (106038591): NTF2-related export protein 1/2 [K14285]
XPO1 (106036656): exportin-1 [K14290]
125184038: small nucleolar RNA U3 [K14483]
NAT10 (106044583): N-acetyltransferase 10 [K14521; EC 2.3.1.-]
RPP38 (106039668): ribonuclease P protein subunit p38 [K14523; EC 3.1.26.5]
RPP25 (106044172): ribonuclease P protein subunit p25 [K14525; EC 3.1.26.5]
RPP25L (106045164): ribonuclease P protein subunit p25-like protein [K14525; EC 3.1.26.5]
RPP40 (106034856): ribonuclease P protein subunit p40 isoform X1 [K14530; EC 3.1.26.5]
EFL1 (106043383): ribosome assembly protein 1 [K14536; EC 3.6.5.-]
GNL2 (106038072): nuclear GTP-binding protein [K14537]
GNL3 (106042840): nuclear GTP-binding protein [K14538]
GNL3L (136787498): nuclear GTP-binding protein [K14538]
LSG1 (106039161): large subunit GTPase 1 [K14539; EC 3.6.1.-]
NOL6 (106045182): U3 small nucleolar RNA-associated protein 22 [K14544]
RRP7A (106045195): ribosomal RNA-processing protein 7 [K14545]
WDR43 (106043131): U3 small nucleolar RNA-associated protein 5 [K14546]
UTP4 (125180413): U3 small nucleolar RNA-associated protein 4 [K14548]
UTP15 (106042904): U3 small nucleolar RNA-associated protein 15 [K14549]
HEATR1 (106048894): U3 small nucleolar RNA-associated protein 10 [K14550]
WDR75 (106034466): NET1-associated nuclear protein 1 (U3 small nucleolar RNA-associated protein 17) [K14552]
UTP18 (106034648): U3 small nucleolar RNA-associated protein 18 [K14553]
WDR36 (106042350): U3 small nucleolar RNA-associated protein 21 [K14554]
TBL3 (106032201): U3 small nucleolar RNA-associated protein 13 [K14555]
WDR3 (106045715): U3 small nucleolar RNA-associated protein 12 [K14556]
UTP6 (106034823): U3 small nucleolar RNA-associated protein 6 [K14557]
PWP2 (106036134): periodic tryptophan protein 2 [K14558]
MPHOSPH10 (106033720): U3 small nucleolar ribonucleoprotein protein MPP10 isoform X1 [K14559]
IMP3 (125182984): U3 small nucleolar ribonucleoprotein protein IMP3 [K14560]
IMP4 (136787394): U3 small nucleolar ribonucleoprotein protein IMP4 [K14561]
TCOF1 (106032677): Treacher Collins syndrome protein [K14562]
106049427: rRNA 2'-O-methyltransferase fibrillarin [K14563; EC 2.1.1.-]
NOP56 (106043187): nucleolar protein 56 [K14564]
NOP58 (106029855): nucleolar protein 58 [K14565]
FCF1 (106038788): U3 small nucleolar RNA-associated protein 24 [K14566]
UTP14A (106037641): U3 small nucleolar RNA-associated protein 14 [K14567]
EMG1 (106047841): ribosomal RNA small subunit methyltransferase NEP1 [K14568; EC 2.1.1.260]
BMS1 (106032506): ribosome biogenesis protein BMS1 [K14569]
REXO5 (106033470): RNA exonuclease [K14570; EC 3.1.-.-]
106043735: RNA exonuclease [K14570; EC 3.1.-.-]
REXO1 (106045676): RNA exonuclease [K14570; EC 3.1.-.-]
NVL (106031545): ribosome biogenesis ATPase [K14571]
MDN1 (106035355): midasin [K14572]
SBDS (106041096): ribosome maturation protein SDO1 [K14574]
AFG2A (106042427): ATPase family gene 2 protein homolog A [K14575]
AK6 (106042724): adenylate kinase isoenzyme 6 [K18532; EC 2.7.4.3]
